Organism: Kalanchoe marnieriana
Source: PlantRegMap (part 3 of 5)
Method: promoter scan with the factor's binding motif, no further support

Genes with the motif in their promoter, continued:
Kalax.0164s0049, Kalax.0164s0052, Kalax.0164s0054, Kalax.0164s0057, Kalax.0164s0059, Kalax.0164s0062, Kalax.0164s0064, Kalax.0164s0065, Kalax.0164s0068, Kalax.0164s0069, Kalax.0164s0087, Kalax.0164s0092, Kalax.0164s0098, Kalax.0164s0101, Kalax.0165s0009, Kalax.0165s0010, Kalax.0165s0018, Kalax.0165s0029, Kalax.0165s0030, Kalax.0165s0050, Kalax.0165s0057, Kalax.0166s0010, Kalax.0166s0013, Kalax.0166s0030, Kalax.0166s0037,
Kalax.0166s0045, Kalax.0166s0052, Kalax.0166s0054, Kalax.0166s0063, Kalax.0166s0064, Kalax.0166s0072, Kalax.0166s0074, Kalax.0167s0006, Kalax.0167s0009, Kalax.0167s0011, Kalax.0167s0012, Kalax.0167s0013, Kalax.0167s0017, Kalax.0167s0018, Kalax.0167s0043, Kalax.0167s0048, Kalax.0167s0054, Kalax.0167s0058, Kalax.0168s0003, Kalax.0168s0024, Kalax.0168s0029, Kalax.0168s0033, Kalax.0168s0034, Kalax.0168s0036, Kalax.0168s0040,
Kalax.0168s0065, Kalax.0168s0070, Kalax.0168s0074, Kalax.0168s0075, Kalax.0168s0076, Kalax.0168s0078, Kalax.0168s0080, Kalax.0169s0009, Kalax.0169s0017, Kalax.0169s0018, Kalax.0169s0032, Kalax.0169s0033, Kalax.0169s0056, Kalax.0169s0058, Kalax.0169s0060, Kalax.0170s0002, Kalax.0170s0029, Kalax.0170s0032, Kalax.0170s0039, Kalax.0170s0053, Kalax.0170s0056, Kalax.0170s0060, Kalax.0170s0069, Kalax.0171s0026, Kalax.0171s0030,
Kalax.0171s0036, Kalax.0171s0041, Kalax.0171s0043, Kalax.0171s0047, Kalax.0172s0003, Kalax.0172s0009, Kalax.0172s0012, Kalax.0172s0027, Kalax.0172s0032, Kalax.0172s0046, Kalax.0172s0047, Kalax.0172s0053, Kalax.0172s0060, Kalax.0172s0068, Kalax.0172s0076, Kalax.0173s0006, Kalax.0173s0007, Kalax.0173s0011, Kalax.0173s0017, Kalax.0173s0039, Kalax.0173s0042, Kalax.0173s0053, Kalax.0173s0054, Kalax.0173s0057, Kalax.0174s0003,
Kalax.0174s0008, Kalax.0174s0012, Kalax.0174s0013, Kalax.0174s0016, Kalax.0174s0017, Kalax.0174s0030, Kalax.0174s0035, Kalax.0174s0041, Kalax.0174s0045, Kalax.0174s0051, Kalax.0174s0057, Kalax.0174s0058, Kalax.0175s0012, Kalax.0175s0023, Kalax.0175s0027, Kalax.0175s0038, Kalax.0175s0041, Kalax.0175s0042, Kalax.0176s0006, Kalax.0176s0020, Kalax.0176s0025, Kalax.0176s0027, Kalax.0176s0032, Kalax.0176s0034, Kalax.0176s0053,
Kalax.0176s0060, Kalax.0177s0002, Kalax.0177s0005, Kalax.0177s0009, Kalax.0177s0011, Kalax.0177s0018, Kalax.0177s0019, Kalax.0177s0023, Kalax.0177s0027, Kalax.0177s0030, Kalax.0177s0033, Kalax.0177s0034, Kalax.0177s0037, Kalax.0177s0038, Kalax.0177s0039, Kalax.0177s0040, Kalax.0177s0041, Kalax.0177s0044, Kalax.0177s0047, Kalax.0177s0048, Kalax.0177s0049, Kalax.0177s0057, Kalax.0177s0067, Kalax.0177s0070, Kalax.0177s0073,
Kalax.0177s0080, Kalax.0177s0085, Kalax.0177s0087, Kalax.0177s0088, Kalax.0178s0011, Kalax.0178s0017, Kalax.0178s0023, Kalax.0178s0043, Kalax.0178s0044, Kalax.0178s0046, Kalax.0178s0052, Kalax.0178s0075, Kalax.0178s0091, Kalax.0178s0092, Kalax.0179s0001, Kalax.0179s0006, Kalax.0179s0009, Kalax.0179s0012, Kalax.0179s0022, Kalax.0179s0024, Kalax.0179s0035, Kalax.0179s0036, Kalax.0179s0042, Kalax.0179s0046, Kalax.0179s0048,
Kalax.0179s0052, Kalax.0179s0053, Kalax.0179s0063, Kalax.0179s0075, Kalax.0180s0002, Kalax.0180s0004, Kalax.0180s0005, Kalax.0180s0012, Kalax.0180s0020, Kalax.0180s0024, Kalax.0180s0045, Kalax.0180s0046, Kalax.0180s0052, Kalax.0180s0055, Kalax.0180s0058, Kalax.0181s0004, Kalax.0181s0005, Kalax.0181s0010, Kalax.0181s0028, Kalax.0181s0043, Kalax.0181s0047, Kalax.0181s0061, Kalax.0181s0066, Kalax.0181s0067, Kalax.0181s0068,
Kalax.0181s0070, Kalax.0181s0071, Kalax.0181s0075, Kalax.0181s0077, Kalax.0182s0004, Kalax.0182s0007, Kalax.0182s0008, Kalax.0182s0010, Kalax.0182s0021, Kalax.0182s0026, Kalax.0182s0034, Kalax.0182s0038, Kalax.0182s0065, Kalax.0182s0066, Kalax.0182s0068, Kalax.0182s0074, Kalax.0182s0077, Kalax.0182s0078, Kalax.0183s0005, Kalax.0183s0012, Kalax.0183s0028, Kalax.0183s0029, Kalax.0183s0030, Kalax.0183s0040, Kalax.0183s0041,
Kalax.0183s0044, Kalax.0183s0045, Kalax.0183s0048, Kalax.0183s0049, Kalax.0183s0057, Kalax.0183s0063, Kalax.0184s0007, Kalax.0184s0014, Kalax.0184s0019, Kalax.0184s0024, Kalax.0184s0025, Kalax.0184s0027, Kalax.0184s0028, Kalax.0184s0043, Kalax.0185s0002, Kalax.0185s0007, Kalax.0185s0024, Kalax.0185s0026, Kalax.0185s0029, Kalax.0185s0030, Kalax.0185s0037, Kalax.0185s0044, Kalax.0185s0050, Kalax.0185s0051, Kalax.0185s0056,
Kalax.0186s0002, Kalax.0186s0004, Kalax.0186s0012, Kalax.0186s0015, Kalax.0186s0017, Kalax.0186s0020, Kalax.0186s0022, Kalax.0186s0024, Kalax.0186s0025, Kalax.0186s0027, Kalax.0186s0028, Kalax.0186s0030, Kalax.0186s0033, Kalax.0186s0038, Kalax.0186s0045, Kalax.0186s0055, Kalax.0186s0057, Kalax.0186s0060, Kalax.0186s0061, Kalax.0187s0001, Kalax.0187s0013, Kalax.0187s0015, Kalax.0187s0031, Kalax.0187s0032, Kalax.0187s0042,
Kalax.0187s0062, Kalax.0187s0066, Kalax.0188s0005, Kalax.0188s0023, Kalax.0189s0008, Kalax.0189s0017, Kalax.0189s0020, Kalax.0189s0021, Kalax.0189s0022, Kalax.0189s0024, Kalax.0189s0030, Kalax.0189s0035, Kalax.0189s0037, Kalax.0189s0038, Kalax.0189s0045, Kalax.0189s0050, Kalax.0189s0051, Kalax.0189s0058, Kalax.0189s0062, Kalax.0189s0063, Kalax.0189s0074, Kalax.0189s0076, Kalax.0190s0009, Kalax.0190s0012, Kalax.0190s0026,
Kalax.0190s0031, Kalax.0190s0038, Kalax.0190s0044, Kalax.0190s0052, Kalax.0190s0054, Kalax.0190s0059, Kalax.0190s0061, Kalax.0190s0064, Kalax.0191s0006, Kalax.0191s0034, Kalax.0191s0035, Kalax.0191s0036, Kalax.0191s0039, Kalax.0191s0053, Kalax.0192s0003, Kalax.0192s0006, Kalax.0192s0009, Kalax.0192s0021, Kalax.0192s0022, Kalax.0192s0027, Kalax.0192s0038, Kalax.0192s0045, Kalax.0192s0050, Kalax.0192s0054, Kalax.0193s0007,
Kalax.0193s0010, Kalax.0193s0016, Kalax.0193s0020, Kalax.0193s0022, Kalax.0193s0041, Kalax.0193s0049, Kalax.0193s0050, Kalax.0193s0053, Kalax.0193s0056, Kalax.0193s0059, Kalax.0194s0006, Kalax.0194s0010, Kalax.0194s0016, Kalax.0194s0025, Kalax.0194s0039, Kalax.0194s0043, Kalax.0195s0002, Kalax.0195s0006, Kalax.0195s0008, Kalax.0195s0009, Kalax.0195s0010, Kalax.0195s0014, Kalax.0195s0015, Kalax.0195s0016, Kalax.0195s0021,
Kalax.0195s0023, Kalax.0195s0024, Kalax.0195s0025, Kalax.0195s0028, Kalax.0195s0029, Kalax.0195s0031, Kalax.0195s0032, Kalax.0195s0035, Kalax.0195s0036, Kalax.0195s0038, Kalax.0195s0049, Kalax.0195s0054, Kalax.0195s0068, Kalax.0195s0071, Kalax.0195s0072, Kalax.0195s0076, Kalax.0196s0003, Kalax.0196s0004, Kalax.0196s0008, Kalax.0196s0012, Kalax.0196s0016, Kalax.0196s0019, Kalax.0196s0024, Kalax.0196s0025, Kalax.0196s0026,
Kalax.0196s0039, Kalax.0196s0040, Kalax.0196s0044, Kalax.0196s0046, Kalax.0196s0055, Kalax.0196s0063, Kalax.0196s0070, Kalax.0196s0072, Kalax.0196s0074, Kalax.0196s0075, Kalax.0196s0092, Kalax.0196s0095, Kalax.0196s0098, Kalax.0196s0100, Kalax.0197s0003, Kalax.0197s0005, Kalax.0197s0009, Kalax.0197s0025, Kalax.0197s0030, Kalax.0197s0052, Kalax.0198s0010, Kalax.0198s0032, Kalax.0198s0039, Kalax.0198s0049, Kalax.0199s0003,
Kalax.0199s0008, Kalax.0199s0015, Kalax.0199s0025, Kalax.0199s0030, Kalax.0199s0045, Kalax.0199s0047, Kalax.0199s0065, Kalax.0199s0066, Kalax.0200s0004, Kalax.0200s0006, Kalax.0200s0012, Kalax.0200s0015, Kalax.0200s0033, Kalax.0200s0036, Kalax.0201s0004, Kalax.0201s0005, Kalax.0201s0006, Kalax.0201s0025, Kalax.0201s0040, Kalax.0201s0043, Kalax.0201s0046, Kalax.0201s0058, Kalax.0201s0066, Kalax.0202s0005, Kalax.0202s0016,
Kalax.0202s0019, Kalax.0202s0030, Kalax.0202s0050, Kalax.0203s0004, Kalax.0203s0005, Kalax.0203s0007, Kalax.0203s0008, Kalax.0203s0009, Kalax.0203s0018, Kalax.0203s0021, Kalax.0203s0028, Kalax.0203s0029, Kalax.0203s0031, Kalax.0203s0034, Kalax.0203s0036, Kalax.0203s0038, Kalax.0203s0048, Kalax.0203s0051, Kalax.0203s0053, Kalax.0204s0007, Kalax.0204s0008, Kalax.0204s0010, Kalax.0204s0026, Kalax.0204s0039, Kalax.0204s0043,
Kalax.0204s0052, Kalax.0204s0056, Kalax.0204s0062, Kalax.0204s0066, Kalax.0204s0067, Kalax.0204s0072, Kalax.0204s0073, Kalax.0204s0082, Kalax.0204s0086, Kalax.0205s0003, Kalax.0205s0006, Kalax.0205s0007, Kalax.0205s0008, Kalax.0205s0010, Kalax.0205s0011, Kalax.0205s0016, Kalax.0205s0018, Kalax.0205s0022, Kalax.0205s0023, Kalax.0205s0024, Kalax.0205s0035, Kalax.0205s0050, Kalax.0205s0053, Kalax.0205s0066, Kalax.0205s0074,
Kalax.0205s0086, Kalax.0205s0087, Kalax.0206s0006, Kalax.0206s0008, Kalax.0206s0011, Kalax.0206s0015, Kalax.0206s0028, Kalax.0206s0030, Kalax.0206s0041, Kalax.0206s0045, Kalax.0206s0046, Kalax.0206s0057, Kalax.0206s0060, Kalax.0206s0064, Kalax.0206s0068, Kalax.0207s0003, Kalax.0207s0035, Kalax.0208s0011, Kalax.0208s0018, Kalax.0208s0019, Kalax.0208s0023, Kalax.0208s0040, Kalax.0208s0047, Kalax.0209s0019, Kalax.0209s0025,
Kalax.0209s0032, Kalax.0209s0036, Kalax.0209s0047, Kalax.0209s0052, Kalax.0209s0055, Kalax.0210s0003, Kalax.0210s0005, Kalax.0210s0008, Kalax.0210s0013, Kalax.0210s0025, Kalax.0210s0034, Kalax.0210s0036, Kalax.0210s0042, Kalax.0210s0058, Kalax.0210s0059, Kalax.0210s0069, Kalax.0210s0074, Kalax.0211s0001, Kalax.0211s0004, Kalax.0211s0017, Kalax.0211s0037, Kalax.0211s0044, Kalax.0211s0051, Kalax.0211s0052, Kalax.0212s0005,
Kalax.0212s0012, Kalax.0213s0009, Kalax.0213s0012, Kalax.0213s0017, Kalax.0213s0019, Kalax.0213s0027, Kalax.0213s0038, Kalax.0213s0039, Kalax.0213s0053, Kalax.0214s0009, Kalax.0214s0013, Kalax.0214s0014, Kalax.0214s0019, Kalax.0214s0030, Kalax.0214s0032, Kalax.0214s0036, Kalax.0215s0005, Kalax.0215s0007, Kalax.0215s0008, Kalax.0215s0017, Kalax.0215s0025, Kalax.0215s0026, Kalax.0215s0053, Kalax.0216s0002, Kalax.0216s0007,
Kalax.0216s0008, Kalax.0216s0017, Kalax.0216s0020, Kalax.0216s0023, Kalax.0216s0030, Kalax.0216s0034, Kalax.0216s0035, Kalax.0216s0036, Kalax.0216s0050, Kalax.0216s0051, Kalax.0216s0053, Kalax.0216s0057, Kalax.0216s0064, Kalax.0216s0065, Kalax.0216s0069, Kalax.0217s0002, Kalax.0217s0013, Kalax.0217s0022, Kalax.0217s0025, Kalax.0217s0027, Kalax.0217s0032, Kalax.0217s0041, Kalax.0217s0044, Kalax.0217s0061, Kalax.0217s0062,
Kalax.0217s0068, Kalax.0217s0073, Kalax.0217s0075, Kalax.0218s0006, Kalax.0218s0008, Kalax.0218s0011, Kalax.0218s0017, Kalax.0218s0018, Kalax.0218s0019, Kalax.0218s0022, Kalax.0218s0028, Kalax.0218s0037, Kalax.0218s0042, Kalax.0218s0051, Kalax.0218s0060, Kalax.0218s0061, Kalax.0218s0064, Kalax.0218s0066, Kalax.0218s0076, Kalax.0218s0077, Kalax.0219s0009, Kalax.0219s0016, Kalax.0219s0036, Kalax.0219s0042, Kalax.0220s0001,
Kalax.0220s0002, Kalax.0220s0011, Kalax.0220s0030, Kalax.0220s0033, Kalax.0220s0037, Kalax.0220s0044, Kalax.0220s0047, Kalax.0220s0049, Kalax.0220s0057, Kalax.0221s0002, Kalax.0221s0004, Kalax.0221s0021, Kalax.0221s0022, Kalax.0221s0023, Kalax.0221s0024, Kalax.0221s0027, Kalax.0221s0036, Kalax.0222s0011, Kalax.0222s0017, Kalax.0222s0024, Kalax.0222s0025, Kalax.0222s0032, Kalax.0222s0037, Kalax.0222s0046, Kalax.0222s0049,
Kalax.0222s0055, Kalax.0223s0005, Kalax.0223s0009, Kalax.0223s0017, Kalax.0224s0004, Kalax.0224s0008, Kalax.0224s0030, Kalax.0224s0033, Kalax.0224s0042, Kalax.0224s0043, Kalax.0225s0002, Kalax.0225s0004, Kalax.0225s0005, Kalax.0225s0006, Kalax.0225s0007, Kalax.0225s0018, Kalax.0225s0029, Kalax.0225s0030, Kalax.0225s0033, Kalax.0225s0040, Kalax.0225s0045, Kalax.0225s0048, Kalax.0225s0052, Kalax.0225s0058, Kalax.0225s0061,
Kalax.0225s0063, Kalax.0225s0068, Kalax.0225s0071, Kalax.0225s0072, Kalax.0226s0006, Kalax.0226s0013, Kalax.0226s0017, Kalax.0226s0024, Kalax.0226s0030, Kalax.0226s0040, Kalax.0226s0051, Kalax.0226s0052, Kalax.0227s0015, Kalax.0227s0021, Kalax.0227s0024, Kalax.0227s0027, Kalax.0227s0028, Kalax.0227s0030, Kalax.0227s0035, Kalax.0227s0037, Kalax.0227s0057, Kalax.0228s0011, Kalax.0228s0014, Kalax.0228s0015, Kalax.0228s0036,
Kalax.0228s0037, Kalax.0229s0009, Kalax.0229s0011, Kalax.0229s0012, Kalax.0229s0019, Kalax.0229s0020, Kalax.0229s0021, Kalax.0229s0024, Kalax.0229s0038, Kalax.0229s0040, Kalax.0229s0041, Kalax.0229s0042, Kalax.0229s0052, Kalax.0229s0056, Kalax.0229s0057, Kalax.0229s0058, Kalax.0229s0066, Kalax.0229s0073, Kalax.0230s0001, Kalax.0230s0005, Kalax.0230s0014, Kalax.0230s0017, Kalax.0230s0029, Kalax.0230s0036, Kalax.0230s0037,
Kalax.0230s0040, Kalax.0230s0048, Kalax.0230s0057, Kalax.0231s0001, Kalax.0231s0002, Kalax.0231s0010, Kalax.0231s0011, Kalax.0231s0022, Kalax.0231s0029, Kalax.0231s0030, Kalax.0231s0032, Kalax.0231s0041, Kalax.0231s0043, Kalax.0231s0050, Kalax.0232s0007, Kalax.0232s0010, Kalax.0232s0013, Kalax.0232s0017, Kalax.0232s0020, Kalax.0232s0021, Kalax.0232s0023, Kalax.0232s0024, Kalax.0232s0026, Kalax.0232s0036, Kalax.0232s0037,
Kalax.0232s0038, Kalax.0232s0040, Kalax.0232s0042, Kalax.0232s0051, Kalax.0232s0052, Kalax.0232s0055, Kalax.0232s0057, Kalax.0232s0058, Kalax.0233s0008, Kalax.0233s0022, Kalax.0233s0033, Kalax.0233s0034, Kalax.0233s0035, Kalax.0233s0040, Kalax.0233s0041, Kalax.0233s0043, Kalax.0233s0053, Kalax.0234s0015, Kalax.0234s0027, Kalax.0234s0029, Kalax.0234s0045, Kalax.0234s0046, Kalax.0234s0058, Kalax.0234s0059, Kalax.0234s0070,
Kalax.0235s0010, Kalax.0235s0025, Kalax.0236s0019, Kalax.0236s0024, Kalax.0236s0026, Kalax.0236s0028, Kalax.0236s0029, Kalax.0236s0041, Kalax.0236s0055, Kalax.0236s0061, Kalax.0236s0063, Kalax.0237s0002, Kalax.0237s0006, Kalax.0237s0012, Kalax.0237s0015, Kalax.0237s0016, Kalax.0237s0021, Kalax.0237s0027, Kalax.0237s0029, Kalax.0237s0030, Kalax.0237s0044, Kalax.0237s0045, Kalax.0237s0049, Kalax.0237s0051, Kalax.0238s0013,
Kalax.0238s0016, Kalax.0238s0018, Kalax.0238s0028, Kalax.0238s0034, Kalax.0238s0045, Kalax.0238s0053, Kalax.0238s0054, Kalax.0238s0058, Kalax.0238s0068, Kalax.0238s0071, Kalax.0239s0004, Kalax.0239s0005, Kalax.0239s0017, Kalax.0239s0030, Kalax.0239s0038, Kalax.0239s0039, Kalax.0239s0044, Kalax.0239s0046, Kalax.0239s0047, Kalax.0239s0048, Kalax.0239s0051, Kalax.0239s0068, Kalax.0240s0010, Kalax.0240s0017, Kalax.0241s0002,
Kalax.0241s0003, Kalax.0241s0011, Kalax.0241s0032, Kalax.0241s0033, Kalax.0241s0035, Kalax.0241s0040, Kalax.0241s0041, Kalax.0241s0044, Kalax.0241s0045, Kalax.0241s0046, Kalax.0241s0050, Kalax.0241s0053, Kalax.0241s0056, Kalax.0241s0060, Kalax.0241s0062, Kalax.0241s0066, Kalax.0241s0070, Kalax.0242s0003, Kalax.0242s0005, Kalax.0242s0016, Kalax.0242s0020, Kalax.0242s0025, Kalax.0242s0036, Kalax.0243s0006, Kalax.0243s0012,
Kalax.0243s0013, Kalax.0243s0015, Kalax.0243s0030, Kalax.0243s0033, Kalax.0243s0038, Kalax.0244s0002, Kalax.0244s0007, Kalax.0244s0010, Kalax.0244s0017, Kalax.0244s0018, Kalax.0244s0023, Kalax.0244s0024, Kalax.0244s0036, Kalax.0244s0041, Kalax.0244s0047, Kalax.0244s0048, Kalax.0244s0049, Kalax.0245s0001, Kalax.0245s0005, Kalax.0245s0017, Kalax.0245s0024, Kalax.0245s0026, Kalax.0245s0042, Kalax.0246s0014, Kalax.0246s0015,
Kalax.0246s0016, Kalax.0246s0020, Kalax.0246s0024, Kalax.0246s0027, Kalax.0247s0001, Kalax.0247s0032, Kalax.0247s0048, Kalax.0247s0049, Kalax.0248s0007, Kalax.0248s0008, Kalax.0248s0009, Kalax.0248s0017, Kalax.0248s0019, Kalax.0248s0023, Kalax.0248s0036, Kalax.0248s0037, Kalax.0248s0040, Kalax.0248s0047, Kalax.0248s0048, Kalax.0248s0051, Kalax.0248s0064, Kalax.0248s0067, Kalax.0249s0006, Kalax.0249s0008, Kalax.0249s0009,
Kalax.0249s0011, Kalax.0249s0014, Kalax.0249s0016, Kalax.0249s0018, Kalax.0249s0030, Kalax.0249s0031, Kalax.0250s0003, Kalax.0250s0012, Kalax.0250s0018, Kalax.0250s0020, Kalax.0250s0021, Kalax.0250s0022, Kalax.0250s0029, Kalax.0250s0030, Kalax.0250s0039, Kalax.0250s0043, Kalax.0250s0044, Kalax.0250s0045, Kalax.0251s0015, Kalax.0251s0022, Kalax.0251s0035, Kalax.0251s0036, Kalax.0252s0007, Kalax.0252s0010, Kalax.0252s0013,
Kalax.0252s0020, Kalax.0252s0021, Kalax.0252s0022, Kalax.0252s0028, Kalax.0252s0036, Kalax.0252s0037, Kalax.0252s0039, Kalax.0252s0041, Kalax.0252s0042, Kalax.0253s0017, Kalax.0253s0022, Kalax.0253s0031, Kalax.0253s0060, Kalax.0254s0009, Kalax.0254s0010, Kalax.0254s0011, Kalax.0254s0023, Kalax.0254s0026, Kalax.0254s0027, Kalax.0254s0028, Kalax.0254s0034, Kalax.0254s0035, Kalax.0254s0036, Kalax.0254s0038, Kalax.0255s0005,
Kalax.0255s0013, Kalax.0255s0020, Kalax.0255s0026, Kalax.0255s0049, Kalax.0256s0001, Kalax.0256s0002, Kalax.0256s0006, Kalax.0256s0009, Kalax.0256s0014, Kalax.0256s0026, Kalax.0256s0027, Kalax.0256s0045, Kalax.0256s0050, Kalax.0256s0051, Kalax.0256s0052, Kalax.0258s0001, Kalax.0258s0003, Kalax.0258s0009, Kalax.0258s0011, Kalax.0258s0018, Kalax.0258s0019, Kalax.0258s0022, Kalax.0258s0029, Kalax.0258s0033, Kalax.0258s0035,
Kalax.0258s0037, Kalax.0258s0043, Kalax.0258s0048, Kalax.0258s0049, Kalax.0258s0052, Kalax.0258s0054, Kalax.0258s0055, Kalax.0258s0065, Kalax.0258s0068, Kalax.0258s0073, Kalax.0258s0079, Kalax.0258s0085, Kalax.0259s0003, Kalax.0259s0007, Kalax.0259s0008, Kalax.0259s0013, Kalax.0259s0024, Kalax.0259s0036, Kalax.0259s0037, Kalax.0259s0044, Kalax.0260s0008, Kalax.0260s0009, Kalax.0260s0023, Kalax.0260s0032, Kalax.0261s0021,
Kalax.0261s0030, Kalax.0261s0036, Kalax.0262s0007, Kalax.0262s0009, Kalax.0262s0018, Kalax.0262s0019, Kalax.0262s0020, Kalax.0262s0023, Kalax.0262s0032, Kalax.0262s0034, Kalax.0262s0040, Kalax.0262s0048, Kalax.0262s0051, Kalax.0262s0055, Kalax.0262s0058, Kalax.0262s0061, Kalax.0263s0001, Kalax.0263s0005, Kalax.0263s0006, Kalax.0263s0007, Kalax.0263s0008, Kalax.0263s0009, Kalax.0263s0015, Kalax.0263s0017, Kalax.0263s0022,
Kalax.0263s0028, Kalax.0263s0033, Kalax.0263s0043, Kalax.0263s0044, Kalax.0263s0045, Kalax.0263s0048, Kalax.0263s0051, Kalax.0263s0054, Kalax.0263s0055, Kalax.0263s0056, Kalax.0263s0057, Kalax.0263s0058, Kalax.0263s0063, Kalax.0263s0069, Kalax.0264s0021, Kalax.0264s0023, Kalax.0264s0033, Kalax.0265s0010, Kalax.0265s0012, Kalax.0265s0016, Kalax.0266s0001, Kalax.0266s0010, Kalax.0266s0014, Kalax.0266s0027, Kalax.0266s0033,
Kalax.0266s0042, Kalax.0266s0045, Kalax.0267s0006, Kalax.0267s0012, Kalax.0267s0015, Kalax.0267s0022, Kalax.0267s0023, Kalax.0267s0032, Kalax.0267s0043, Kalax.0267s0044, Kalax.0267s0063, Kalax.0267s0066, Kalax.0267s0067, Kalax.0267s0069, Kalax.0267s0070, Kalax.0268s0007, Kalax.0268s0017, Kalax.0268s0024, Kalax.0268s0028, Kalax.0268s0033, Kalax.0268s0037, Kalax.0268s0043, Kalax.0268s0046, Kalax.0268s0052, Kalax.0269s0004,
Kalax.0269s0014, Kalax.0269s0031, Kalax.0269s0043, Kalax.0269s0045, Kalax.0269s0047, Kalax.0270s0015, Kalax.0270s0024, Kalax.0270s0026, Kalax.0270s0031, Kalax.0270s0032, Kalax.0270s0035, Kalax.0270s0046, Kalax.0270s0054, Kalax.0271s0017, Kalax.0271s0024, Kalax.0271s0028, Kalax.0271s0032, Kalax.0271s0033, Kalax.0271s0039, Kalax.0272s0003, Kalax.0272s0011, Kalax.0272s0018, Kalax.0273s0003, Kalax.0273s0011, Kalax.0273s0012,
Kalax.0273s0017, Kalax.0273s0021, Kalax.0273s0046, Kalax.0273s0049, Kalax.0273s0054, Kalax.0273s0055, Kalax.0273s0056, Kalax.0273s0057, Kalax.0273s0059, Kalax.0273s0060, Kalax.0274s0016, Kalax.0274s0025, Kalax.0274s0028, Kalax.0274s0031, Kalax.0274s0032, Kalax.0274s0034, Kalax.0275s0004, Kalax.0275s0005, Kalax.0275s0017, Kalax.0275s0018, Kalax.0275s0019, Kalax.0275s0022, Kalax.0275s0038, Kalax.0275s0041, Kalax.0275s0049,
Kalax.0275s0050, Kalax.0275s0054, Kalax.0275s0055, Kalax.0276s0006, Kalax.0276s0009, Kalax.0276s0026, Kalax.0276s0027, Kalax.0276s0048, Kalax.0277s0014, Kalax.0277s0017, Kalax.0277s0020, Kalax.0277s0029, Kalax.0277s0030, Kalax.0277s0035, Kalax.0277s0042, Kalax.0277s0056, Kalax.0277s0059, Kalax.0277s0060, Kalax.0277s0062, Kalax.0277s0063, Kalax.0277s0064, Kalax.0277s0065, Kalax.0278s0005, Kalax.0278s0010, Kalax.0278s0013,
Kalax.0278s0017, Kalax.0278s0019, Kalax.0278s0031, Kalax.0278s0033, Kalax.0278s0036, Kalax.0278s0037, Kalax.0278s0043, Kalax.0278s0044, Kalax.0278s0049, Kalax.0278s0053, Kalax.0278s0055, Kalax.0279s0002, Kalax.0279s0003, Kalax.0279s0004, Kalax.0279s0006, Kalax.0279s0008, Kalax.0279s0009, Kalax.0279s0010, Kalax.0279s0012, Kalax.0279s0015, Kalax.0279s0016, Kalax.0279s0017, Kalax.0279s0023, Kalax.0279s0029, Kalax.0279s0030,
Kalax.0279s0035, Kalax.0279s0044, Kalax.0279s0045, Kalax.0279s0048, Kalax.0279s0054, Kalax.0279s0058, Kalax.0280s0017, Kalax.0280s0024, Kalax.0280s0029, Kalax.0280s0036, Kalax.0280s0038, Kalax.0280s0042, Kalax.0280s0048, Kalax.0280s0049, Kalax.0281s0001, Kalax.0281s0006, Kalax.0281s0012, Kalax.0281s0027, Kalax.0281s0033, Kalax.0282s0007, Kalax.0282s0018, Kalax.0282s0021, Kalax.0282s0024, Kalax.0282s0031, Kalax.0283s0004,
Kalax.0283s0017, Kalax.0283s0018, Kalax.0283s0023, Kalax.0283s0036, Kalax.0283s0047, Kalax.0283s0048, Kalax.0283s0049, Kalax.0283s0053, Kalax.0283s0057, Kalax.0284s0001, Kalax.0284s0013, Kalax.0284s0016, Kalax.0284s0018, Kalax.0284s0022, Kalax.0284s0028, Kalax.0284s0040, Kalax.0284s0045, Kalax.0284s0047, Kalax.0284s0048, Kalax.0285s0012, Kalax.0285s0017, Kalax.0285s0019, Kalax.0285s0020, Kalax.0285s0023, Kalax.0285s0030,
Kalax.0285s0040, Kalax.0285s0045, Kalax.0285s0058, Kalax.0286s0022, Kalax.0286s0025, Kalax.0286s0026, Kalax.0286s0031, Kalax.0286s0037, Kalax.0286s0040, Kalax.0287s0007, Kalax.0287s0008, Kalax.0287s0011, Kalax.0287s0012, Kalax.0287s0013, Kalax.0287s0022, Kalax.0287s0027, Kalax.0287s0028, Kalax.0287s0043, Kalax.0287s0046, Kalax.0288s0012, Kalax.0288s0015, Kalax.0288s0031, Kalax.0289s0001, Kalax.0289s0004, Kalax.0289s0005,
Kalax.0289s0011, Kalax.0289s0012, Kalax.0289s0046, Kalax.0289s0049, Kalax.0289s0051, Kalax.0289s0054, Kalax.0290s0003, Kalax.0290s0007, Kalax.0290s0008, Kalax.0290s0012, Kalax.0290s0018, Kalax.0290s0023, Kalax.0290s0034, Kalax.0290s0035, Kalax.0290s0037, Kalax.0290s0038, Kalax.0291s0012, Kalax.0291s0015, Kalax.0291s0016, Kalax.0291s0019, Kalax.0291s0030, Kalax.0291s0031, Kalax.0291s0039, Kalax.0292s0001, Kalax.0292s0002,
Kalax.0292s0013, Kalax.0292s0016, Kalax.0292s0017, Kalax.0292s0019, Kalax.0292s0020, Kalax.0292s0025, Kalax.0292s0040, Kalax.0292s0043, Kalax.0292s0046, Kalax.0292s0052, Kalax.0293s0002, Kalax.0293s0007, Kalax.0293s0012, Kalax.0293s0022, Kalax.0293s0023, Kalax.0293s0024, Kalax.0293s0026, Kalax.0293s0029, Kalax.0293s0030, Kalax.0294s0004, Kalax.0294s0009, Kalax.0294s0012, Kalax.0294s0013, Kalax.0294s0014, Kalax.0294s0021,
Kalax.0294s0022, Kalax.0294s0030, Kalax.0294s0032, Kalax.0295s0003, Kalax.0295s0012, Kalax.0295s0014, Kalax.0295s0021, Kalax.0295s0023, Kalax.0295s0025, Kalax.0296s0009, Kalax.0296s0016, Kalax.0296s0017, Kalax.0296s0026, Kalax.0296s0030, Kalax.0296s0040, Kalax.0296s0046, Kalax.0297s0006, Kalax.0297s0015, Kalax.0297s0023, Kalax.0297s0032, Kalax.0297s0040, Kalax.0297s0041, Kalax.0297s0044, Kalax.0297s0046, Kalax.0297s0049,
Kalax.0297s0050, Kalax.0297s0051, Kalax.0297s0052, Kalax.0298s0004, Kalax.0298s0008, Kalax.0298s0011, Kalax.0298s0014, Kalax.0298s0018, Kalax.0298s0019, Kalax.0298s0020, Kalax.0298s0023, Kalax.0298s0024, Kalax.0298s0027, Kalax.0298s0038, Kalax.0298s0040, Kalax.0298s0043, Kalax.0298s0050, Kalax.0298s0052, Kalax.0298s0054, Kalax.0298s0057, Kalax.0298s0058, Kalax.0298s0059, Kalax.0298s0060, Kalax.0299s0014, Kalax.0299s0018,
Kalax.0299s0022, Kalax.0299s0029, Kalax.0299s0035, Kalax.0300s0004, Kalax.0300s0005, Kalax.0300s0007, Kalax.0300s0025, Kalax.0300s0026, Kalax.0300s0028, Kalax.0300s0031, Kalax.0300s0032, Kalax.0300s0034, Kalax.0300s0039, Kalax.0300s0041, Kalax.0300s0042, Kalax.0300s0044, Kalax.0300s0050, Kalax.0300s0051, Kalax.0301s0007, Kalax.0302s0002, Kalax.0302s0008, Kalax.0302s0022, Kalax.0302s0033, Kalax.0302s0042, Kalax.0302s0045,
Kalax.0302s0048, Kalax.0302s0049, Kalax.0302s0050, Kalax.0302s0051, Kalax.0302s0056, Kalax.0303s0015, Kalax.0303s0023, Kalax.0303s0024, Kalax.0303s0029, Kalax.0303s0032, Kalax.0303s0041, Kalax.0303s0043, Kalax.0304s0005, Kalax.0304s0015, Kalax.0304s0017, Kalax.0304s0023, Kalax.0304s0034, Kalax.0304s0036, Kalax.0304s0037, Kalax.0304s0040, Kalax.0305s0007, Kalax.0305s0009, Kalax.0305s0011, Kalax.0305s0019, Kalax.0305s0028,
Kalax.0305s0034, Kalax.0305s0036, Kalax.0305s0041, Kalax.0305s0044, Kalax.0306s0007, Kalax.0306s0012, Kalax.0306s0021, Kalax.0306s0022, Kalax.0307s0018, Kalax.0307s0021, Kalax.0307s0022, Kalax.0307s0030, Kalax.0307s0033, Kalax.0307s0039, Kalax.0307s0043, Kalax.0307s0046, Kalax.0308s0005, Kalax.0308s0006, Kalax.0308s0007, Kalax.0308s0011, Kalax.0308s0026, Kalax.0308s0033, Kalax.0308s0034, Kalax.0308s0035, Kalax.0308s0036,
Kalax.0308s0037, Kalax.0309s0016, Kalax.0309s0025, Kalax.0309s0026, Kalax.0309s0029, Kalax.0309s0030, Kalax.0310s0002, Kalax.0310s0003, Kalax.0310s0005, Kalax.0310s0007, Kalax.0310s0010, Kalax.0310s0014, Kalax.0310s0016, Kalax.0310s0021, Kalax.0310s0025, Kalax.0310s0028, Kalax.0310s0031, Kalax.0310s0033, Kalax.0310s0042, Kalax.0310s0047, Kalax.0310s0048, Kalax.0310s0053, Kalax.0310s0063, Kalax.0311s0002, Kalax.0311s0003,
Kalax.0311s0005, Kalax.0311s0011, Kalax.0311s0018, Kalax.0311s0021, Kalax.0311s0023, Kalax.0311s0024, Kalax.0311s0026, Kalax.0311s0027, Kalax.0311s0030, Kalax.0311s0032, Kalax.0311s0034, Kalax.0311s0036, Kalax.0311s0046, Kalax.0311s0047, Kalax.0312s0001, Kalax.0312s0006, Kalax.0312s0009, Kalax.0312s0010, Kalax.0312s0011, Kalax.0312s0019, Kalax.0312s0026, Kalax.0312s0029, Kalax.0312s0032, Kalax.0313s0018, Kalax.0313s0029,
Kalax.0313s0032, Kalax.0314s0015, Kalax.0314s0030, Kalax.0314s0032, Kalax.0314s0034, Kalax.0314s0041, Kalax.0315s0010, Kalax.0315s0021, Kalax.0315s0025, Kalax.0315s0029, Kalax.0315s0031, Kalax.0315s0034, Kalax.0316s0007, Kalax.0316s0018, Kalax.0316s0024, Kalax.0316s0031, Kalax.0316s0032, Kalax.0316s0045, Kalax.0317s0007, Kalax.0317s0014, Kalax.0317s0018, Kalax.0317s0024, Kalax.0317s0027, Kalax.0317s0028, Kalax.0317s0030,
Kalax.0317s0034, Kalax.0318s0010, Kalax.0318s0025, Kalax.0318s0029, Kalax.0318s0030, Kalax.0318s0036, Kalax.0318s0037, Kalax.0319s0008, Kalax.0319s0015, Kalax.0319s0017, Kalax.0319s0029, Kalax.0319s0032, Kalax.0319s0045, Kalax.0319s0047, Kalax.0319s0048, Kalax.0319s0052, Kalax.0320s0012, Kalax.0320s0013, Kalax.0320s0015, Kalax.0320s0024, Kalax.0320s0028, Kalax.0320s0037, Kalax.0321s0021, Kalax.0321s0038, Kalax.0321s0040,
Kalax.0321s0044, Kalax.0322s0021, Kalax.0322s0022, Kalax.0322s0023, Kalax.0322s0026, Kalax.0322s0029, Kalax.0322s0032, Kalax.0322s0046, Kalax.0322s0052, Kalax.0322s0057, Kalax.0322s0061, Kalax.0323s0015, Kalax.0323s0019, Kalax.0323s0021, Kalax.0323s0022, Kalax.0324s0002, Kalax.0324s0004, Kalax.0324s0005, Kalax.0324s0020, Kalax.0324s0021, Kalax.0324s0033, Kalax.0325s0001, Kalax.0325s0002, Kalax.0325s0022, Kalax.0325s0026,
Kalax.0325s0027, Kalax.0326s0011, Kalax.0326s0014, Kalax.0327s0001, Kalax.0327s0007, Kalax.0327s0009, Kalax.0327s0015, Kalax.0327s0017, Kalax.0327s0023, Kalax.0327s0036, Kalax.0327s0039, Kalax.0327s0041, Kalax.0327s0053, Kalax.0328s0011, Kalax.0328s0017, Kalax.0328s0020, Kalax.0328s0027, Kalax.0328s0044, Kalax.0328s0048, Kalax.0329s0004, Kalax.0329s0005, Kalax.0329s0008, Kalax.0329s0009, Kalax.0329s0012, Kalax.0329s0014,
Kalax.0329s0017, Kalax.0329s0019, Kalax.0329s0023, Kalax.0329s0027, Kalax.0329s0033, Kalax.0329s0035, Kalax.0329s0046, Kalax.0329s0051, Kalax.0329s0052, Kalax.0330s0004, Kalax.0330s0014, Kalax.0330s0016, Kalax.0330s0026, Kalax.0330s0027, Kalax.0330s0033, Kalax.0330s0036, Kalax.0330s0040, Kalax.0331s0009, Kalax.0331s0014, Kalax.0331s0018, Kalax.0331s0020, Kalax.0332s0001, Kalax.0332s0006, Kalax.0332s0018, Kalax.0332s0019,
Kalax.0332s0022, Kalax.0332s0031, Kalax.0332s0035, Kalax.0333s0007, Kalax.0333s0021, Kalax.0333s0036, Kalax.0333s0038, Kalax.0333s0042, Kalax.0334s0008, Kalax.0334s0014, Kalax.0334s0016, Kalax.0334s0026, Kalax.0334s0027, Kalax.0334s0038, Kalax.0335s0004, Kalax.0335s0012, Kalax.0335s0018, Kalax.0335s0019, Kalax.0335s0031, Kalax.0335s0036, Kalax.0335s0051, Kalax.0336s0006, Kalax.0336s0022, Kalax.0336s0024, Kalax.0336s0025,
Kalax.0336s0026, Kalax.0336s0033, Kalax.0336s0034, Kalax.0336s0035, Kalax.0336s0053, Kalax.0337s0003, Kalax.0337s0015, Kalax.0337s0021, Kalax.0337s0022, Kalax.0337s0024, Kalax.0337s0028, Kalax.0337s0029, Kalax.0338s0011, Kalax.0338s0025, Kalax.0338s0028, Kalax.0339s0003, Kalax.0339s0025, Kalax.0340s0021, Kalax.0340s0023, Kalax.0340s0024, Kalax.0340s0029, Kalax.0341s0002, Kalax.0341s0003, Kalax.0341s0004, Kalax.0341s0009,
Kalax.0341s0016, Kalax.0341s0031, Kalax.0341s0033, Kalax.0341s0046, Kalax.0341s0049, Kalax.0341s0057, Kalax.0341s0059, Kalax.0342s0006, Kalax.0342s0010, Kalax.0342s0022, Kalax.0342s0023, Kalax.0342s0025, Kalax.0342s0029, Kalax.0342s0035, Kalax.0343s0011, Kalax.0343s0015, Kalax.0344s0006, Kalax.0344s0008, Kalax.0344s0009, Kalax.0344s0013, Kalax.0344s0019, Kalax.0345s0004, Kalax.0345s0006, Kalax.0345s0008, Kalax.0345s0009

Regulon: Kalax.0162s0018 targets
